Pathway: Mycolic acid biosynthesis - Ectopseudomonas oleovorans
KEGG pathway ppse00074
Organism: Ectopseudomonas oleovorans (Prokaryotes > Bacteria > other Gammaproteobacteria > Ectopseudomonas)
Derived from the reference map by orthology, which does not show that the pathway is active here.
Class: Metabolism > Lipid metabolism

Mycolic acids are alpha-alkyl, beta-hydroxy long-chain fatty acids, which are essential components of the cell walls of mycobacteria and related bacteria such as Nocardia and Rhodococcus. The structures of mycolic acids are composed of a meromycolic chain and an alpha-branch. Functional groups and carbon chain lengths vary depending on the genus, species and strain levels of bacteria. Corynebacteria also synthesize mycolic acids, called corynomycolic acids, which are shorter and less modified than mycobacterial mycolic acids. In mycobacteria, the biosynthetic pathway starts with de novo synthesis and elongation of fatty acids by FAS I and FAS II, respectively. FAS II products undergo further elongation, desaturation and modification to produce meromycolic acids, while carboxylation of very-long-chain acyl-CoA further elongated by FAS I yields carboxyacyl-CoA (alpha-branch). Mycolic beta-ketoester formed by condensation of the activated meromycolic chain and the carboxylated acyl chain, upon reduction, leads to the mature mycolate, TMM (trehalose monomycolate). Mycolyltransferase (Ag85) then catalyzes the transfer of a mycolate from TMM to the cell wall arabinogalactan and to other TMMs to form mAGP and TDM (trehalose dimycolate), respectively.

Reactions
- Acetyl-CoA => Malonyl-CoA. ATP + Acetyl-CoA + HCO3- <=> ADP + Orthophosphate + Malonyl-CoA (R00742, EC 6.4.1.2). Catalysed by acetyl-CoA/propionyl-CoA/long-chain acyl-CoA carboxylase, biotin carboxylase, biotin carboxyl carrier protein: accC3 (BN5_3751).
- Malonyl-CoA + Acyl-carrier protein => Malonyl-[acyl-carrier protein]. Malonyl-CoA + Acyl-carrier protein <=> CoA + Malonyl-[acyl-carrier protein] (R01626, EC 2.3.1.39). Catalysed by [acyl-carrier-protein] S-malonyltransferase: fabD (BN5_1455).
- Very-long-chain acyl-CoA => Very-long-chain alpha-carboxyacyl-CoA. ATP + Very-long-chain acyl-CoA + HCO3- <=> ADP + Orthophosphate + Very-long-chain alpha-carboxyacyl-CoA (R13256, EC 6.4.1.-). Catalysed by acetyl-CoA/propionyl-CoA/long-chain acyl-CoA carboxylase, biotin carboxylase, biotin carboxyl carrier protein: accC3.
- Apo-[acyl-carrier protein] => Acyl-carrier protein. CoA + Apo-[acyl-carrier protein] <=> Adenosine 3',5'-bisphosphate + Acyl-carrier protein (R01625, EC 2.7.8.7). Catalysed by enterobactin synthetase component D / holo-[acyl-carrier protein] synthase: entD (BN5_1295).

Other genes on the map
- acpP (BN5_1457): Acyl carrier protein [K02078]
